Organism: Beta vulgaris
Source: MapMan bin assignment (PLAZA 5.0)

Genes assigned to this bin (1):
- EL10Ac9g20981

MapMan bin: Cell cycle organisation > mitosis and meiosis > chromosome segregation > kinetochore proteins > center kinetochore protein (Mis12)
Identifier: 13.3.2.3.3
Parent bin: Cell cycle organisation > mitosis and meiosis > chromosome segregation > kinetochore proteins
